Organism: Utricularia gibba
Source: MapMan bin assignment (PLAZA 5.0)

Genes assigned to this bin (1):
- unitig_747.g21183

MapMan bin: Cell cycle organisation > mitosis and meiosis > metaphase to anaphase transition > Anaphase-Promoting Complex/Cyclosome (APC/C)-dependent ubiquitination > APC/C E3 ubiquitin protein ligase complex > catalytic core subcomplex > scaffold component APC2
Identifier: 13.3.3.1.1.3.1
Parent bin: Cell cycle organisation > mitosis and meiosis > metaphase to anaphase transition > Anaphase-Promoting Complex/Cyclosome (APC/C)-dependent ubiquitination > APC/C E3 ubiquitin protein ligase complex > catalytic core subcomplex
